Organism: endosymbiont of Galathealinum brachiosum. Proteins placed by automatic annotation (unreviewed entries).

Sub-pathway: L-seryl-tRNA(Sec) from L-serine and tRNA(Sec)
Step 1 of 1: serine--tRNA ligase (EC 6.1.1.11). Genes: serS (DIZ80_01405, A0A370DMJ6)
  tRNA(Ser) + L-serine + ATP = L-seryl-tRNA(Ser) + AMP + diphosphate + H(+) [RHEA:12292]
  tRNA(Sec) + L-serine + ATP = L-seryl-tRNA(Sec) + AMP + diphosphate + H(+) [RHEA:42580]

Pathway: selenocysteinyl-tRNA(Sec) biosynthesis (aminoacyl-trna biosynthesis) in endosymbiont of Galathealinum brachiosum.
